Organism: Equus caballus

Ligands in cell-cell communication lists:
1. S100A10: listed by ConnectomeDB2025; inferred from the human pair; PMID 19211900

Receptor: HTR4